Lyases: carbon-carbon lyases (EC 4.1) in the metabolic network seed_Seed177416_3 of Francisella tularensis subsp. tularensis (strain SCHU S4 / Schu 4)

- R00755 (rxn00544): 2-(1-hydroxyethyl)thiamine diphosphate <=> thiamine diphosphate + acetaldehyde [cytoplasm]. Genes: peg.1556. EC 4.1.1.1
- N-[(R)-4'-Phosphopantothenoyl]-L-cysteine carboxy-lyase (rxn02341): H(+) + N-[(R)-4-phosphopantothenoyl]-L-cysteine => CO2 + (R)-4'-phosphopantetheine [cytoplasm]. Genes: peg.1246. EC 4.1.1.36
- ATP:oxaloacetate carboxy-lyase (transphosphorylating;phosphoenolpyruvate-forming) (rxn00247): ATP + oxaloacetate => ADP + CO2 + phosphoenolpyruvate [cytoplasm]. Genes: peg.4. EC 4.1.1.49
- Uroporphyrinogen-III carboxy-lyase (rxn02288): 4 CO2 + coproporphyrinogen III <=> 4 H(+) + uroporphyrinogen III [cytoplasm]. Genes: peg.448. EC 4.1.1.37
- 1-(5-phospho-D-ribosyl)-5-amino-4-imidazolecarboxylate carboxy-lyase (rxn02938): H(+) + 5-amino-1-(5-phospho-D-ribosyl)imidazole-4-carboxylate => 5-amino-1-(5-phospho-beta-D-ribosyl)imidazole + CO2 [cytoplasm]. Genes: peg.286 and peg.287. EC 4.1.1.21, 5.4.99.18
- Phosphatidylserine decarboxylase (n-C12:0) (rxn09197): CO2 + phosphatidylethanolamine didodecanoyl <=> phosphatidylserine didodecanoyl [cytoplasm]. Genes: peg.931. EC 4.1.1.65
- Phosphatidylserine decarboxylase (n-C14:0) (rxn09198): CO2 + phosphatidylethanolamine ditetradecanoyl <=> phosphatidylserine ditetradecanoyl [cytoplasm]. Genes: peg.931. EC 4.1.1.65
- Phosphatidylserine decarboxylase (n-C14:1) (rxn09199): CO2 + phosphatidylethanolamine ditetradec-7-enoyl <=> phosphatidylserine ditetradec-7-enoyl [cytoplasm]. Genes: peg.931. EC 4.1.1.65
- Phosphatidylserine decarboxylase (n-C16:1) (rxn09201): CO2 + phosphatidylethanolamine dihexadec-9enoyl <=> phosphatidylserine dihexadec-9-enoyl [cytoplasm]. Genes: peg.931. EC 4.1.1.65
- Phosphatidylserine decarboxylase (n-C18:1) (rxn09203): CO2 + phosphatidylethanolamine dioctadec-11-enoyl <=> phosphatidylserine dioctadec-11-enoyl [cytoplasm]. Genes: peg.931. EC 4.1.1.65
- isoheptadecanoyl-phosphatidylserine decarboxylase (rxn10232): Diisoheptadecanoylphosphatidylserine <=> CO2 + Diisoheptadecanoylphosphatidylethanolamine [cytoplasm]. Genes: peg.931. EC 4.1.1.65
- anteisoheptadecanoyl-phosphatidylserine decarboxylase (rxn10233): Dianteisoheptadecanoylphosphatidylserine <=> CO2 + Dianteisoheptadecanoylphosphatidylethanolamine [cytoplasm]. Genes: peg.931. EC 4.1.1.65
- isotetradecanoyl-phosphatidylserine decarboxylase (rxn10234): Diisotetradecanoylphosphatidylserine <=> CO2 + Diisotetradecanoylphosphatidylethanolamine [cytoplasm]. Genes: peg.931. EC 4.1.1.65
- isopentadecanoyl-phosphatidylserine decarboxylase (rxn10235): Diisopentadecanoylphosphatidylserine <=> CO2 + Diisopentadecanoylphosphatidylethanolamine [cytoplasm]. Genes: peg.931. EC 4.1.1.65
- anteisopentadecanoyl-phosphatidylserine decarboxylase (rxn10236): Dianteisopentadecanoylphosphatidylserine <=> CO2 + Dianteisopentadecanoylphosphatidylethanolamine [cytoplasm]. Genes: peg.931. EC 4.1.1.65
- isohexadecanoyl-phosphatidylserine decarboxylase (rxn10237): Diisohexadecanoylphosphatidylserine <=> CO2 + Diisohexadecanoylphosphatidylethanolamine [cytoplasm]. Genes: peg.931. EC 4.1.1.65
- 1-(2-Carboxyphenylamino)-1-deoxy-D-ribulose-5-phosphate carboxy-lyase(cyclizing) (rxn02507): 1-(2-carboxyphenylamino)-1-deoxy-D-ribulose 5-phosphate + H(+) => CO2 + (1S,2R)-1-C-(indol-3-yl)glycerol 3-phosphate + H2O [cytoplasm]. Genes: peg.1596. EC 4.1.1.48
- Phosphatidylserine decarboxylase (n-C16:0) (rxn09200): CO2 + 1,2-dihexadecanoyl-sn-glycero-3-phosphoethanolamine <=> phosphatidylserine dihexadecanoyl [cytoplasm]. Genes: peg.931. EC 4.1.1.65
- Phosphatidylserine decarboxylase (n-C18:0) (rxn09202): CO2 + phosphatidylethanolamine dioctadecanoyl <=> phosphatidylserine dioctadecanoyl [cytoplasm]. Genes: peg.931. EC 4.1.1.65
- Uroporphyrinogen I carboxy-lyase (rxn03384): coproporphyrinogen I + 4 CO2 <=> 4 H(+) + uroporphyrinogen I [cytoplasm]. Genes: peg.448. EC 4.1.1.37
- Sedoheptulose 1,7-bisphosphate D-glyceraldehyde-3-phosphate-lyase (rxn01334): D-erythrose 4-phosphate + dihydroxyacetone phosphate <=> D-sedoheptulose 1,7-bisphosphate [cytoplasm]. Genes: peg.1148. EC 4.1.2.13
- chorismate pyruvate-lyase (amino-accepting; anthranilate-forming) (rxn00726): chorismate + NH4(+) => anthranilate + H(+) + pyruvate + H2O [cytoplasm]. Genes: peg.1601 and peg.1806. EC 4.1.3.27
- orotidine-5'-phosphate carboxy-lyase (UMP-forming) (rxn00710): orotidine 5'-phosphate + H(+) => UMP + CO2 [cytoplasm]. Genes: peg.1474. EC 4.1.1.23
- isocitrate glyoxylate-lyase (succinate-forming) (rxn00336): isocitrate(3-) <=> succinate + glyoxylate [cytoplasm]. EC 4.1.3.1
- 3-octaprenyl-4-hydroxybenzoate carboxy-lyase (rxn03393): 4-hydroxy-3-(all-trans-octaprenyl)benzoate + H(+) => 2-all-trans-octaprenylphenol + CO2 [cytoplasm]. EC 4.1.1.98
- D-fructose-1,6-bisphosphate D-glyceraldehyde-3-phosphate-lyase (glycerone-phosphate-forming) (rxn00786): beta-D-fructose 1,6-bisphosphate <=> D-glyceraldehyde 3-phosphate + dihydroxyacetone phosphate [cytoplasm]. Genes: peg.1148. EC 4.1.2.13
- 2-amino-4-hydroxy-6-(D-erythro-1,2,3-trihydroxypropyl)-7,8-dihydropteridine glycolaldehyde-lyase (rxn02504): Dihydroneopterin <=> 6-hydroxymethyl-7,8-dihydropterin + glycolaldehyde [cytoplasm]. Genes: peg.329. EC 4.1.2.25
- (1S,2R)-1-C-(indol-3-yl)glycerol 3-phosphate D-glyceraldehyde-3-phosphate-lyase (rxn01682): D-glyceraldehyde 3-phosphate + indole <=> (1S,2R)-1-C-(indol-3-yl)glycerol 3-phosphate [cytoplasm]. Genes: peg.1579 and peg.1580. EC 4.1.2.8, 4.2.1.20
- 2-deoxy-D-ribose-5-phosphate acetaldehyde-lyase (D-glyceraldehyde-3-phosphate-forming) (rxn00784): D-glyceraldehyde 3-phosphate + acetaldehyde <=> 2-deoxy-D-ribose 5-phosphate [cytoplasm]. Genes: peg.510. EC 4.1.2.4
- L-lysine carboxy-lyase (cadaverine-forming) (rxn00322): L-lysine + H(+) => CO2 + cadaverine [cytoplasm]. Genes: peg.953. EC 4.1.1.18
- S-adenosyl-L-methionine carboxy-lyase [(5-deoxy-5-adenosyl)(3-aminopropyl)methylsulfonium-forming] (rxn00127): S-adenosyl-L-methionine + H(+) => S-adenosyl 3-(methylsulfanyl)propylamine + CO2 [cytoplasm]. Genes: peg.977. EC 4.1.1.50
- meso-2,6-diaminoheptanedioate carboxy-lyase (L-lysine-forming) (rxn00313): L-lysine + CO2 <=> H(+) + meso-2,6-diaminopimelate [cytoplasm]. Genes: peg.429. EC 4.1.1.20
- D-ribulose 5-phosphate formate-lyase (L-3,4-dihydroxybutan-2-one 4-phosphate-forming) (rxn05040): D-ribulose 5-phosphate => 1-deoxy-L-glycero-tetrulose 4-phosphate + H(+) + formate [cytoplasm]. Genes: peg.1496. EC 4.1.99.12
- D-Fructose 1-phosphate D-glyceraldehyde-3-phosphate-lyase (rxn01870): beta-D-fructose 1-phosphate <=> D-glyceraldehyde + dihydroxyacetone phosphate [cytoplasm]. Genes: peg.1148. EC 4.1.2.13
- L-aspartate 1-carboxy-lyase (beta-alanine-forming) (rxn00346): L-aspartate + H(+) => CO2 + beta-alanine [cytoplasm]. Genes: peg.1261. EC 4.1.1.11
- 2-oxo-4-hydroxy-4-carboxy-5-ureidoimidazoline decarboxylase (rxn04456): (S)-2-oxo-4-hydroxy-4-carboxy-5-ureidoimidazoline + H(+) => CO2 + allantoin [cytoplasm]. EC 4.1.1.-
- 4-amino-4-deoxychorismate pyruvate-lyase (rxn03841): 4-amino-4-deoxychorismate => H(+) + pyruvate + 4-aminobenzoate [cytoplasm]. Genes: peg.331. EC 4.1.3.38
- Chorismate pyruvate-lyase (amino-accepting) (rxn00727): chorismate + L-glutamine => anthranilate + H(+) + pyruvate + L-glutamate [cytoplasm]. Genes: peg.1601 and peg.1806. EC 4.1.3.27
- L-arginine carboxy-lyase (agmatine-forming) (rxn00405): H(+) + L-arginine => CO2 + agmatine [cytoplasm]. Genes: peg.979 and peg.996. EC 4.1.1.19
- L-glutamate 1-carboxy-lyase (4-aminobutanoate-forming) (rxn00194): H(+) + L-glutamate => CO2 + 4-aminobutanoate [cytoplasm]. Genes: peg.1541. EC 4.1.1.15
- chorismate pyruvate-lyase (4-hydroxybenzoate-forming) (rxn00966): chorismate => 4-hydroxybenzoate + pyruvate [cytoplasm]. EC 4.1.3.40
